phosphatidylglycerol biosynthesis II (non-plastidic)

Organism: Zea mays P39
Source: MaizeGDB_E2P2_P39 E2P2 pathway table (computationally predicted pathway/genome database)

Reactions in order:
[CDP-diacylglycerol biosynthesis I]
1. glycerone phosphate + NAD(P)H + H+ => sn-glycerol 3-phosphate + NAD(P)+ (EC 1.1.1.94; GLYC3PDEHYDROGBIOSYN-RXN)
   no enzyme is linked to this step in the database
2. an acyl-CoA + sn-glycerol 3-phosphate => a 2-lysophosphatidate + coenzyme A (EC 2.3.1.15; RXN-1381)
   enzyme: glycerol-3-phosphate 1-O-acyltransferase, encoded by Zm00040ab005580, Zm00040ab026330, Zm00040ab051130, Zm00040ab059920, Zm00040ab067030, Zm00040ab123580, Zm00040ab135720, Zm00040ab146700, Zm00040ab157600, Zm00040ab169530, Zm00040ab184640, Zm00040ab239710, Zm00040ab308460, Zm00040ab344120, Zm00040ab370230, Zm00040ab374140, Zm00040ab382420, Zm00040ab421190
3. an acyl-CoA + a 2-lysophosphatidate => a phosphatidate + coenzyme A (EC 2.3.1.51; RXN-1623)
   enzyme: 1-acylglycerol-3-phosphate O-acyltransferase, encoded by Zm00040ab110100, Zm00040ab122830, Zm00040ab161560, Zm00040ab177010, Zm00040ab235550, Zm00040ab310790
4. CTP + a phosphatidate + H+ => a CDP-diacylglycerol + diphosphate (EC 2.7.7.41; CDPDIGLYSYN-RXN)
   enzyme: phosphatidate cytidylyltransferase, encoded by Zm00040ab104910, Zm00040ab107180, Zm00040ab162840, Zm00040ab215430, Zm00040ab223000, Zm00040ab246050, Zm00040ab394370
5. a CDP-diacylglycerol + sn-glycerol 3-phosphate => CMP + a phosphatidylglycerophosphate + H+ (EC 2.7.8.5; PHOSPHAGLYPSYN-RXN)
   enzyme: CDP-diacylglycerol--glycerol-3-phosphate 1-phosphatidyltransferase, encoded by Zm00040ab161190
6. a phosphatidylglycerophosphate + H2O => a phosphatidylglycerol + phosphate (EC 3.1.3.27; PGPPHOSPHA-RXN)
   enzyme: phosphatidylglycerophosphatase, encoded by Zm00040ab160920

Genes (33): Zm00040ab005580, Zm00040ab026330, Zm00040ab051130, Zm00040ab059920, Zm00040ab067030, Zm00040ab123580, Zm00040ab135720, Zm00040ab146700, Zm00040ab157600, Zm00040ab169530, Zm00040ab184640, Zm00040ab239710, Zm00040ab308460, Zm00040ab344120, Zm00040ab370230, Zm00040ab374140, Zm00040ab382420, Zm00040ab421190, Zm00040ab110100, Zm00040ab122830, Zm00040ab161560, Zm00040ab177010, Zm00040ab235550, Zm00040ab310790, Zm00040ab104910, Zm00040ab107180, Zm00040ab162840, Zm00040ab215430, Zm00040ab223000, Zm00040ab246050, Zm00040ab394370, Zm00040ab161190, Zm00040ab160920

Identifier: PWY4FS-8
Pathway class: Phosphatidylglycerol Biosynthesis
Sub-pathways: CDP-diacylglycerol biosynthesis I
Evidence in the reference record: computational

Summary (from the reference record of this pathway):
The biosynthesis of phosphatidylglycerol occurs at three subcellular locations, chloroplast, mitochondrion and ER. The chloroplastidic pathway (phosphatidylglycerol biosynthesis I (plastidic)) utilizes acyl-ACP as the acyl-donor [PMID 16774646], whereas the non-chloroplastidic pathway (depicted here) uses acyl-CoA as the acyl-donor.
